A KEGG organism pathway
Organism: Lactobacillus helveticus CNRZ32 (Prokaryotes > Bacteria > Bacilli > Lactobacillus)
Projected from a reference pathway through KEGG orthologs, so not all of it need apply to this organism.

Interactions and regulation (reference wiring, genes placed by orthology)
* lhe_0300 [luxS] is linked to R-THMF (relation type not given).

Genes
* oppD1 (lhe_1313): oligopeptide ABC transport protein ATP-binding component OppD1 [K02031]
* oppF1 (lhe_1312): oligopeptide ABC transport protein ATP-binding component OppF1 [K02032]
* oppB1 (lhe_1311): oligopeptide ABC transport protein ATP-binding component OppB1 [K02033]
* oppC1 (lhe_1310): oligopeptide ABC transport protein permease component OppC1 [K02034]
* oppA1 (lhe_1308): oligopeptide ABC transport protein periplasmic component OppA1 [K02035]
* oppA2 (lhe_1309): oligopeptide ABC transport protein periplasmic component OppA2 [K02035]
* oppA3 (lhe_1384): oligopeptide ABC transport protein periplasmic component OppA3 [K02035]
* lhe_0687: preprotein translocase subunit SecA [K03070; EC 7.4.2.8]
* lhe_1723: preprotein translocase subunit SecE [K03073]
* lhe_1605: preprotein translocase subunit SecG [K03075]
* lhe_1769: preprotein translocase subunit SecY [K03076]
* lhe_1300: signal recognition particle protein Ffh [K03106; EC 3.6.5.4]
* lhe_1305: fused signal recognition particle receptor [K03110]
* lhe_1668: preprotein translocase subunit YajC [K03210]
* lhe_1926: OxaI/YidC-like membrane insertion protein [K03217]
* lhe_0300: LuxS family protein [K07173; EC 4.4.1.21]
* oppF2 (lhe_1869): oligopeptide ABC transport protein ATP-binding component OppF2 [K10823]
* oppA4 (lhe_1874): oligopeptide ABC transport protein periplasmic component OppA4 [K15580]
* oppA5 (lhe_1875): oligopeptide ABC transport protein periplasmic component OppA5 [K15580]
* oppB2 (lhe_1872): oligopeptide ABC transport protein ATP-binding component OppB2 [K15581]
* oppC2 (lhe_1871): oligopeptide ABC transport protein permease component OppC2 [K15582]
* oppD2 (lhe_1870): oligopeptide ABC transport protein ATP-binding component OppD2 [K15583]

This pathway is Quorum sensing - Lactobacillus helveticus CNRZ32.
KEGG pathway lhv02024
Class: Cellular Processes > Cellular community - prokaryotes
